Exopolysaccharide biosynthesis - Mycolicibacterium brumae
KEGG pathway mbrm00543
Organism: Mycolicibacterium brumae (Prokaryotes > Bacteria > Actinomycetota > Mycolicibacterium)
Projected from a reference pathway through KEGG orthologs, so not all of it need apply to this organism.
Only part of this genome's gene assignments is listed here.
Class: Metabolism > Glycan biosynthesis and metabolism

Extracellular polysaccharides or exopolysaccharides (EPS) are diverse macromolecules synthesized by microorganisms and secreted into the surrounding environment. Major parts of biofilms for bacterial communities are formed by exopolysaccharides, such as colonic acid, alginate, Psl polysaccharide, poly-N-acetyl-glucosamine and vibrio polysaccharide. Other examples of EPSs include amylovoran and stewartan in plant-pathogenic bacteria, as well as industrially used xanthan.

Genes
  cysE (L2Z93_002439): serine O-acetyltransferase [K00640; EC 2.3.1.30]
